Teichoic acid biosynthesis - Planctobacterium marinum
KEGG pathway pmaw00552
Organism: Planctobacterium marinum (Prokaryotes > Bacteria > other Gammaproteobacteria > Planctobacterium)
The steps and any description are KEGG's general ones. This genome's genes are matched to them by orthology.
Only part of this genome's gene assignments is listed here.
Class: Metabolism > Glycan biosynthesis and metabolism

Reactions:
* di-trans,poly-cis-Undecaprenyl diphosphate => di-trans,poly-cis-Undecaprenyl phosphate. di-trans,poly-cis-Undecaprenyl diphosphate + H2O <=> di-trans,poly-cis-Undecaprenyl phosphate + Orthophosphate (R05627, EC 3.6.1.27). Catalysed by undecaprenyl-diphosphatase: uppP (MACH26_08060); undecaprenyl-diphosphatase: MACH26_40760.
* UDP-N-acetyl-D-glucosamine + di-trans,poly-cis-Undecaprenyl phosphate => N-Acetyl-alpha-D-glucosaminyl-diphospho-ditrans,octacis-undecaprenol. UDP-N-acetyl-D-glucosamine + di-trans,poly-cis-Undecaprenyl phosphate <=> N-Acetyl-alpha-D-glucosaminyl-diphospho-ditrans,octacis-undecaprenol + UMP (R12859, EC 2.7.8.33). Catalysed by UDP-GlcNAc:undecaprenyl-phosphate/decaprenyl-phosphate GlcNAc-1-phosphate transferase: wecA (MACH26_32180).
* UDP-N-acetyl-alpha-D-glucosamine => UDP-2-acetamido-4-dehydro-2,6-dideoxyglucose. UDP-N-acetyl-alpha-D-glucosamine <=> UDP-2-acetamido-4-dehydro-2,6-dideoxyglucose + H2O (R10266, EC 4.2.1.135). Catalysed by UDP-N-acetylglucosamine 4,6-dehydratase: MACH26_31830.
